Peptidoglycan biosynthesis in Tritonibacter horizontis

Class: Cell wall biogenesis. Proteins placed by automatic annotation (unreviewed entries).

Member: D-alanine--D-alanine ligase (EC 6.3.2.4). Genes: ddlB (TRIHO_12640, A0A132C0A9)
  2 D-alanine + ATP = D-alanyl-D-alanine + ADP + phosphate + H(+) [RHEA:11224]
Member: UDP-N-acetylmuramate dehydrogenase (EC 1.3.1.98). Genes: murB (TRIHO_12630, A0A132BZH8)
  UDP-N-acetyl-alpha-D-muramate + NADP(+) = UDP-N-acetyl-3-O-(1-carboxyvinyl)-alpha-D-glucosamine + NADPH + H(+) [RHEA:12248]
Member: glutamate racemase (EC 5.1.1.3). Genes: murI (TRIHO_42440, A0A132BR55)
  L-glutamate = D-glutamate [RHEA:12813]
Member: UDP-N-acetylmuramoyl-L-alanine--D-glutamate ligase (EC 6.3.2.9). Genes: murD (TRIHO_12570, A0A132BZH1)
  UDP-N-acetyl-alpha-D-muramoyl-L-alanine + D-glutamate + ATP = UDP-N-acetyl-alpha-D-muramoyl-L-alanyl-D-glutamate + ADP + phosphate + H(+) [RHEA:16429]
Member: UDP-N-acetylglucosamine 1-carboxyvinyltransferase (EC 2.5.1.7). Genes: murA (TRIHO_08770, A0A132C0Y9)
  phosphoenolpyruvate + UDP-N-acetyl-alpha-D-glucosamine = UDP-N-acetyl-3-O-(1-carboxyvinyl)-alpha-D-glucosamine + phosphate [RHEA:18681]
Member: UDP-N-acetylmuramate--L-alanine ligase (EC 6.3.2.8). Genes: murC (TRIHO_12610, A0A132BZH7)
  UDP-N-acetyl-alpha-D-muramate + L-alanine + ATP = UDP-N-acetyl-alpha-D-muramoyl-L-alanine + ADP + phosphate + H(+) [RHEA:23372]
Member: UDP-N-acetylmuramoyl-L-alanyl-D-glutamate--2,6-diaminopimelate ligase (EC 6.3.2.13). Genes: murE (TRIHO_12540, A0A132C0A6)
  UDP-N-acetyl-alpha-D-muramoyl-L-alanyl-D-glutamate + meso-2,6-diaminopimelate + ATP = UDP-N-acetyl-alpha-D-muramoyl-L-alanyl-gamma-D-glutamyl-meso-2,6-diaminopimelate + ADP + phosphate + H(+) [RHEA:23676]
Member: peptidoglycan glycosyltransferase (EC 2.4.99.28). Genes: mrdB (TRIHO_45150, A0A132BQG3), mrcA (TRIHO_29180, A0A132BVQ3), pbpG (TRIHO_18440, A0A132BZS3), pbpF (TRIHO_08220, A0A132C167), mtgA (TRIHO_02640, A0A132C2U6)
  [GlcNAc-(1->4)-Mur2Ac(oyl-L-Ala-gamma-D-Glu-L-Lys-D-Ala-D-Ala)](n)-di-trans,octa-cis-undecaprenyl diphosphate + beta-D-GlcNAc-(1->4)-Mur2Ac(oyl-L-Ala-gamma-D-Glu-L-Lys-D-Ala-D-Ala)-di-trans,octa-cis-undecaprenyl diphosphate = [GlcNAc-(1->4)-Mur2Ac(oyl-L-Ala-gamma-D-Glu-L-Lys-D-Ala-D-Ala)](n+1)-di-trans,octa-cis-undecaprenyl diphosphate + di-trans,octa-cis-undecaprenyl diphosphate + H(+) [RHEA:23708]
Member: UDP-N-acetylmuramoyl-tripeptide--D-alanyl-D-alanine ligase (EC 6.3.2.10). Genes: murF (TRIHO_12550, A0A132BZF9)
  D-alanyl-D-alanine + UDP-N-acetyl-alpha-D-muramoyl-L-alanyl-gamma-D-glutamyl-meso-2,6-diaminopimelate + ATP = UDP-N-acetyl-alpha-D-muramoyl-L-alanyl-gamma-D-glutamyl-meso-2,6-diaminopimeloyl-D-alanyl-D-alanine + ADP + phosphate + H(+) [RHEA:28374]
Member: phospho-N-acetylmuramoyl-pentapeptide-transferase (EC 2.7.8.13). Genes: mraY (TRIHO_12560, A0A132BZN7)
  UDP-N-acetyl-alpha-D-muramoyl-L-alanyl-gamma-D-glutamyl-meso-2,6-diaminopimeloyl-D-alanyl-D-alanine + di-trans,octa-cis-undecaprenyl phosphate = di-trans,octa-cis-undecaprenyl diphospho-N-acetyl-alpha-D-muramoyl-L-alanyl-D-glutamyl-meso-2,6-diaminopimeloyl-D-alanyl-D-alanine + UMP [RHEA:28386]
Member: undecaprenyldiphospho-muramoylpentapeptide beta-N-acetylglucosaminyltransferase (EC 2.4.1.227). Genes: murG_2 (TRIHO_12600, A0A132BZH5)
  di-trans,octa-cis-undecaprenyl diphospho-N-acetyl-alpha-D-muramoyl-L-alanyl-D-glutamyl-meso-2,6-diaminopimeloyl-D-alanyl-D-alanine + UDP-N-acetyl-alpha-D-glucosamine = di-trans,octa-cis-undecaprenyl diphospho-[N-acetyl-alpha-D-glucosaminyl-(1->4)]-N-acetyl-alpha-D-muramoyl-L-alanyl-D-glutamyl-meso-2,6-diaminopimeloyl-D-alanyl-D-alanine + UDP + H(+) [RHEA:31227]
Other members. Genes: dacC (TRIHO_44540, A0A132BQA6), murJ (TRIHO_45350, A0A132BQI3), erfK_3 (TRIHO_42270, A0A132BR60), TRIHO_26060 (A0A132BW70), ynhG_1 (TRIHO_14720, A0A132BZ31), TRIHO_15150 (A0A132BZ62), erfK_2 (TRIHO_14730, A0A132BZG0), ynhG_2 (TRIHO_15130, A0A132BZJ3), TRIHO_01920 (A0A132C2N1), erfK_1 (TRIHO_01940, A0A132C461), TRIHO_03700 (A0A132C4C5)
